RNA biosynthesis > RNA polymerase II-dependent transcription > transcription elongation > SPT4-SPT5 transcription elongation complex > component SPT4
Acer truncatum, MapMan bin assignment (PLAZA 5.0)

Identifier: 15.3.5.3.1
Parent bin: RNA biosynthesis > RNA polymerase II-dependent transcription > transcription elongation > SPT4-SPT5 transcription elongation complex

Genes assigned to this bin (3):
- Atru.chr11.27
- Atru.chr6.1863
- Atru.chr11.31
